One subsystem of EMBL GEMs Spongiibacter tropicus DSM 19543, a genome-scale metabolic model of Spongiibacter tropicus DSM 19543: 3 reactions and 1 gene.
The model file names no subsystems; reactions are grouped by the subsystem or pathway that their identifiers have in BiGG, VMH, KEGG or MetaCyc, so a group may be only a fragment of its pathway.

- ATP + Deoxycytidine => ADP + DCMP + H+ in the cytosol. Deoxycytidine kinase (EC 2.7.1.145, 2.7.1.213, 2.7.1.74), no gene assigned.
- ATP + Deoxyinosine => ADP + DIMP in the cytosol. Deoxyinosine kinase, encoded by G411_RS0111560 [WP_022959369_1].
- 2 H2O + O2 + Urate => Allantoin + CO2 + Hydrogen peroxide in the cytosol. Uricase (EC 1.7.3.3), no gene assigned.

Subsystem: Nucleotides and nucleic acids